RNA processing > RNA modification > tRNA methylation > tRNA cytidine-methyltransferase (TRM140)
Calamus simplicifolius, MapMan bin assignment (PLAZA 5.0)

Identifier: 16.5.7.13
Parent bin: RNA processing > RNA modification > tRNA methylation

Genes assigned to this bin (3):
- CALSI_Maker00005704
- CALSI_Maker00044565
- CALSI_Maker00046036
